Methionine and cysteine metabolism in Tatumella ptyseos ATCC 33301
Subsystem of AGORA2 Tatumella ptyseos ATCC 33301, a genome-scale metabolic model of Tatumella ptyseos ATCC 33301, version 2.01. It holds 25 reactions and 23 genes.

1. 2-Hydroxy-3-keto-5-methylthiopentenyl-1-phosphate isomerase (HKMPPI), EC 5.3.2.5
   2-Hydroxy-3-keto-5-methylthiopentenyl-1-phosphate -> 2,3-diketo-5-methylthio-1-phosphopentane  (cytosol)
   Genes: g.206562.CDS.2699

2. Acireductone Synthase (Homo Sapiens) (DKMPPD3)
   2,3-diketo-5-methylthio-1-phosphopentane + Water -> 1,2-Dihydroxy-5-(Methylthio)Pent-1-En-3-One + proton + hydrogenphosphate  (cytosol)
   Genes: g.206562.CDS.2699

3. Acireductone Dixoygenase 1 (Homo Sapiens) (DKMPPD2)
   1,2-Dihydroxy-5-(Methylthio)Pent-1-En-3-One + O2 -> 2-keto-4-methylthiobutyrate + Formate + proton  (cytosol)
   Genes: g.206562.CDS.2410

4. homoserine O-succinyltransferase (HSST), EC 2.3.1.46
   L-homoserine + Succinyl-CoA -> Coenzyme A + O-Succinyl-L-homoserine  (cytosol)
   Genes: g.206562.CDS.435

5. O-succinylhomoserine lyase reversible (SHSL1r), EC 4.2.99.9
   L-cysteine + O-Succinyl-L-homoserine <-> L-cystathionine + proton + Succinate  (cytosol)
   Genes: g.206562.CDS.821 or g.206562.CDS.3491

6. cystathionine b-lyase (CYSTL), EC 4.4.1.8
   L-cystathionine + Water -> L-homocysteine + Ammonium + Pyruvate  (cytosol)
   Genes: g.206562.CDS.1512

7. Adenosylhomocysteinase (AHC), EC 3.3.1.1
   S-Adenosyl-L-homocysteine + Water <-> Adenosine + L-homocysteine  (cytosol)
   Genes: g.206562.CDS.2790

8. homocysteine S-methyltransferase (HCYSMT), EC 2.1.1.10
   S-Adenosyl-L-methionine + L-homocysteine -> S-Adenosyl-L-homocysteine + proton + L-methionine  (cytosol)
   Genes: g.206562.CDS.2082 or g.206562.CDS.2554

9. Methyltransferase (5MTHCYST), EC 2.1.1.-
   5 Methyltetrahydropteroyltri L glutamate + S-Adenosyl-L-homocysteine + proton <-> S-Adenosyl-L-methionine + Tetrahydropteroyltri L glutamate  (cytosol)
   Genes: g.206562.CDS.3625

10. S-adenosylhomocysteine nucleosidase reversible (AHCYSNS_r), EC 3.2.2.9
   S-Adenosyl-L-homocysteine + Water <-> Adenine + S-Ribosyl-L-homocysteine  (cytosol)
   Genes: g.206562.CDS.1899 and g.206562.CDS.1899

11. S-ribosylhomocysteine cleavage enzyme (RHCCE), EC 4.4.1.21
   S-Ribosyl-L-homocysteine -> 4,5-dihydroxy-2,3-pentanedione + L-homocysteine  (cytosol)
   Genes: g.206562.CDS.517

12. Homocysteine Methyltransferase (HCYSMT2), EC 2.1.1.10
   L-homocysteine + S-Methyl-L-methionine -> proton + 2 L-methionine  (cytosol)
   Genes: g.206562.CDS.2082 or g.206562.CDS.2554

13. Methionine Adenosyltransferase (METAT), EC 2.5.1.6
   ATP + Water + L-methionine -> S-Adenosyl-L-methionine + hydrogenphosphate + Diphosphate  (cytosol)
   Genes: g.206562.CDS.3070

14. L-methionine-S-oxide reductase, reversible (METSOXR1r), EC 1.8.4.13, 1.8.4.14
   L-Methionine Sulfoxide + Reduced thioredoxin <-> Water + L-methionine + Oxidized thioredoxin  (cytosol)
   Genes: g.206562.CDS.3627

15. cysteine synthase (Thiosulfate) (CYSS3r), EC 2.5.1.47
   O-Acetyl-L-serine + Reduced thioredoxin + thiosulfate(2-) <-> Acetate + L-cysteine + proton + Sulfite + Oxidized thioredoxin  (cytosol)
   Genes: g.206562.CDS.2521 or g.206562.CDS.2064

16. Cysteine Desulfhydrase (CYSDS), EC 4.4.1.1
   L-cysteine + Water -> Hydrogen sulfide + Ammonium + Pyruvate  (cytosol)
   Genes: g.206562.CDS.1512

17. cysteine synthase (CYSS), EC 2.5.1.47
   O-Acetyl-L-serine + Hydrogen sulfide -> Acetate + L-cysteine + proton  (cytosol)
   Genes: (g.206562.CDS.2521 or g.206562.CDS.2064) or g.206562.CDS.1678

18. O-Acetyl-L-homoserine succinate-lyase (adding cysteine) (METB1), EC 2.5.1.48
   O-Acetyl-L-homoserine + L-cysteine -> Acetate + L-cystathionine + proton  (cytosol)
   Genes: g.206562.CDS.3491 or g.206562.CDS.821

19. 5 methyltetrahydropteroyltriglutamate homocysteine S methyltransferase (MTHPTGHM), EC 2.1.1.14
   5 Methyltetrahydropteroyltri L glutamate + L-homocysteine -> L-methionine + Tetrahydropteroyltri L glutamate  (cytosol)
   Genes: g.206562.CDS.3625

20. O-succinylhomoserine lyase (elimination), reversible (SHSL4r), EC 4.2.99.9
   Water + O-Succinyl-L-homoserine <-> 2-Oxobutanoate + proton + Ammonium + Succinate  (cytosol)
   Genes: g.206562.CDS.821 or g.206562.CDS.3491

21. 3-Mercaptolactate:NAD+ Oxidoreductase (MCLOR), EC 1.1.1.27
   3-Mercaptolactate + Nicotinamide adenine dinucleotide <-> proton + 3-mercaptopyruvate + Nicotinamide adenine dinucleotide - reduced  (cytosol)
   Genes: g.206562.CDS.724

22. 3-Mercaptopyruvate Sulfurtransferase (MCPST), EC 2.8.1.2
   hydrogen cyanide + 3-mercaptopyruvate -> proton + Pyruvate + thiocyanate  (cytosol)
   Genes: g.206562.CDS.2375

23. RE3009C
   Phosphoadenosine phosphosulfate + Reduced thioredoxin -> 2 proton + adenosine 3,5-bismonophosphate(4-) + Sulfite + Oxidized thioredoxin  (cytosol)
   Genes: g.206562.CDS.565 and unknown gene

24. Serine acetyltransferase (EC 2.3.1.30) (SERATi)
   Acetyl-CoA + L-serine -> O-Acetyl-L-serine + Coenzyme A  (cytosol)
   Genes: g.206562.CDS.729 or g.206562.CDS.3312

25. L-Serine Ammonia-Lyase Ec:4.3.1.17 (r0060)
   L-serine -> Ammonium + Pyruvate  (cytosol)
   Genes: g.206562.CDS.1152

Genes: g.206562.CDS.3625, g.206562.CDS.2790, g.206562.CDS.1899, g.206562.CDS.1512, g.206562.CDS.2521, g.206562.CDS.2064, g.206562.CDS.1678, g.206562.CDS.2410, g.206562.CDS.2699, g.206562.CDS.2082, g.206562.CDS.2554, g.206562.CDS.435, g.206562.CDS.724, g.206562.CDS.2375, g.206562.CDS.3070, g.206562.CDS.3491, g.206562.CDS.821, g.206562.CDS.3627, g.206562.CDS.565, g.206562.CDS.517, g.206562.CDS.729, g.206562.CDS.3312, g.206562.CDS.1152